CTP biosynthesis via de novo pathway in Rhodoferax fermentans

Class: Pyrimidine metabolism. Proteins placed by automatic annotation (unreviewed entries).

Sub-pathway: UDP from UMP (UMPK route)
Step 1 of 1: UMP kinase (EC 2.7.4.22). Genes: pyrH (RF819_01030, A0A1T1AMV1)
  UMP + ATP = UDP + ADP [RHEA:24400]

Sub-pathway: CTP from UDP
Step 2 of 2: CTP synthase (glutamine hydrolyzing) (EC 6.3.4.2). Genes: pyrG (RF819_01690, A0A1T1AN87)
  UTP + L-glutamine + ATP + H2O = CTP + L-glutamate + ADP + phosphate + 2 H(+) [RHEA:26426]
  L-glutamine + H2O = L-glutamate + NH4(+) [RHEA:15889]
  UTP + NH4(+) + ATP = CTP + ADP + phosphate + 2 H(+) [RHEA:16597]
